A KEGG organism pathway
Organism: Acinetobacter oleivorans (Prokaryotes > Bacteria > other Gammaproteobacteria > Acinetobacter)
Projected from a reference pathway through KEGG orthologs, so not all of it need apply to this organism.

## Reactions
- D-Mannose 6-phosphate <=> D-Mannose 1-phosphate (R01818, EC 5.4.2.8). Catalysed by phosphomannomutase: AOLE_19040; phosphomannomutase / phosphoglucomutase: AOLE_15275.
- D-Fructose 1,6-bisphosphate => D-Fructose 6-phosphate. D-Fructose 1,6-bisphosphate + H2O <=> D-Fructose 6-phosphate + Orthophosphate (R00762, EC 3.1.3.11). Catalysed by fructose-1,6-bisphosphatase I: AOLE_04340.
- D-Fructose 1,6-bisphosphate <=> D-Glyceraldehyde 3-phosphate. D-Fructose 1,6-bisphosphate <=> Glycerone phosphate + D-Glyceraldehyde 3-phosphate (R01068, EC 4.1.2.13). Catalysed by fructose-bisphosphate aldolase, class II: AOLE_10915.
- D-Glyceraldehyde 3-phosphate <=> Glycerone phosphate (R01015, EC 5.3.1.1). Catalysed by triosephosphate isomerase (TIM): tpiA (AOLE_17775).
- D-Fructose 1-phosphate <=> Glycerone phosphate + D-Glyceraldehyde (R02568, EC 4.1.2.13). Catalysed by fructose-bisphosphate aldolase, class II: AOLE_10915.
- D-Fructose 1-phosphate => D-Fructose 1,6-bisphosphate. ATP + D-Fructose 1-phosphate <=> ADP + D-Fructose 1,6-bisphosphate (R13203, EC 2.7.1.56). Catalysed by 1-phosphofructokinase: AOLE_08070.
- D-Fructose => D-Fructose 1-phosphate. Protein N(pi)-phospho-L-histidine + D-Fructose <=> Protein histidine + D-Fructose 1-phosphate (R03232, EC 2.7.1.202). Catalysed by fructose PTS system EIIBC or EIIC component: AOLE_08065.
- L-Fuculose 1-phosphate => (S)-Lactaldehyde + Glycerone phosphate. L-Fuculose 1-phosphate <=> Glycerone phosphate + (S)-Lactaldehyde (R02262, EC 4.1.2.17). Catalysed by L-fuculose-phosphate aldolase: AOLE_18335.

The pathway described above: Fructose and mannose metabolism - Acinetobacter oleivorans
KEGG pathway acd00051
Class: Metabolism > Carbohydrate metabolism
